One subsystem of EMBL GEMs Lactobacillus gigeriorum DSM 23908 CRBIP 24 85, a genome-scale metabolic model of Lactobacillus gigeriorum DSM 23908 CRBIP 24 85: 5 reactions and 6 genes.
The model file names no subsystems; reactions are grouped by the subsystem or pathway that their identifiers have in BiGG, VMH, KEGG or MetaCyc, so a group may be only a fragment of its pathway.

1. Alanyl aminopeptidase (cys-gly), EC 3.4.13.18
   Cys-Gly + H2O -> L-Cysteine + Glycine  (cytosol)
   Genes: WP_008473342.1 or WP_008473843.1 or WP_008473987.1

2. Cysteine desulfurase
   L-Cysteine -> L-Alanine + Sulfur  (cytosol)
   Genes: WP_008473342.1

3. Sulfate adenyltransferase, EC 2.7.7.4
   ATP + GTP + H2O + Sulfate -> Adenosine 5'-phosphosulfate + GDP + Phosphate + Diphosphate  (cytosol)
   Genes: WP_056987834.1

4. Serine O-acetyltransferase, EC 2.3.1.30
   Acetyl-CoA + L-Serine <-> O-Acetyl-L-serine + Coenzyme A  (cytosol)
   Genes: WP_008472186.1

5. Sulfite reductase  NADPH2, EC 1.8.1.2
   5 H+ + 3 Nicotinamide adenine dinucleotide phosphate - reduced + Sulfite -> 3 H2O + Hydrogen sulfide + 3 Nicotinamide adenine dinucleotide phosphate  (cytosol)
   Genes: WP_040473449.1

Subsystem: Cysteine Metabolism